Carbohydrate metabolism > fermentation > acetic acid biosynthesis > pyruvate decarboxylase (PDC)
Lotus japonicus, MapMan bin assignment (PLAZA 5.0)

Identifier: 3.11.1.1
Parent bin: Carbohydrate metabolism > fermentation > acetic acid biosynthesis

Genes assigned to this bin (3):
- Lj1g0005849
- Lj3g0023215
- Lj6g0019898
